Protein processing in endoplasmic reticulum - Candidatus Protofrankia datiscae
KEGG pathway fsy04141
Organism: Candidatus Protofrankia datiscae (Prokaryotes > Bacteria > Actinomycetota > Protofrankia)
The steps and any description are KEGG's general ones. This genome's genes are matched to them by orthology.
Class: Genetic Information Processing > Folding, sorting and degradation

Genes:
FsymDg_4194: AAA ATPase central domain protein [K13525]
FsymDg_1437: heat shock protein Hsp20 [K13993]
FsymDg_1513: heat shock protein Hsp20 [K13993]
FsymDg_2498: heat shock protein Hsp20 [K13993]
